Organism: Opitutaceae bacterium TAV5, genome GCA_000242935.3 (Verrucomicrobiota); 1 of 2 orthologous groups of one pathway present.

- AdhE, Succinate-semialdehyde dehydrogenase (COG1012; EC 1.2.1.16): OPIT5_04220 (AHF89558.1, 491 aa), OPIT5_26500 (AHF93239.1, 460 aa)
Not found in this genome: PutA (COG0506)

Pathway or system: Proline degradation.
